MapMan bin: Lipid metabolism > phytosterol biosynthesis > plant sterol pathway > cyclopropylsterol isomerase (CPI)
Species: Oryza sativa Kitaake
Database: MapMan bin assignment (PLAZA 5.0)
Identifier: 5.5.1.8
Parent bin: Lipid metabolism > phytosterol biosynthesis > plant sterol pathway

Genes assigned to this bin (1):
- OsKitaake11g109100
